A KEGG organism pathway
Organism: Apteryx mantelli mantelli (North Island brown kiwi) (Eukaryotes > Animals > Birds > Palaeognathae)
Derived from the reference map by orthology, which does not show that the pathway is active here.

Interactions and regulation (reference wiring, genes placed by orthology)
* SPDYA/106486185 [SPDY] activates CDK1 and CDK2.
* Progesterone activates PGR.
* PGR activates PIK3CB group (PIK3CB, PIK3CD, PIK3CA, PIK3R1, PIK3R3, PIK3R2) and MAPK9 group (MAPK9, MAPK10, MAPK8, MAPK13, MAPK14, MAPK12, MAPK11).
* GNAI2/GNAI1/106496939 [GNAI] inhibits ADCY1 group (ADCY1, ADCY2, ADCY5, ADCY7, ADCY8, ADCY9).
* ADCY1 group is linked to PRKACB via 3',5'-Cyclic AMP.
* AURKA activates CPEB2 group (CPEB2, CPEB1, CPEB3, 106497516 [CPEB], 106497532 [CPEB], 106495604 [CPEB]) by phosphorylation.
* HSP90AB1/HSP90AA1 activates MOS.
* MOS activates MAP2K1 by phosphorylation.
* MAP2K1 activates MAPK1 by phosphorylation.
* MAPK1 activates RPS6KA2 group (RPS6KA2, RPS6KA1, RPS6KA3, 106489768 [RPS6KA]) by phosphorylation.
* RPS6KA2 group activates BUB1 by phosphorylation.
* BUB1 acts indirectly on MAD1L1/MAD2L1/MAD2L2.
* MAD1L1/MAD2L1/MAD2L2 inhibits FZR1.
* FZR1 acts indirectly on ANAPC1 group (ANAPC1, ANAPC2, CDC27, ANAPC4, CDC16, ANAPC7, CDC23, ANAPC10, CDC26, ANAPC13, ANAPC16, 106497652 [APC5], 106483918 [APC15]).
* PLK1 activates CDC25C/106487512 [CDC25B]/106499367 [CDC25A] by phosphorylation.
* CDC25C/106487512 [CDC25B]/106499367 [CDC25A] activates CDK1 by dephosphorylation.
* INS activates IGF1R.
* IGF1R acts indirectly on PIK3CB group and KRAS.
* PIK3CB group is linked to AKT3/AKT2/AKT1 via Phosphatidylinositol-3,4,5-trisphosphate/1-Phosphatidyl-1D-myo-inositol 3,4-bisphosphate.
* AKT3/AKT2/AKT1 activates PDE3B by phosphorylation.
* KRAS activates BRAF/RAF1.
* IGF1 activates IGF1R.
* 106484407 [CCNB1] binds CDK1.

Genes
* PGR (106495486): progesterone receptor [K08556]
* PIK3R1 (106499441): phosphoinositide-3-kinase regulatory subunit 1 [K02649]
* PIK3R3 (106485939): phosphoinositide-3-kinase regulatory subunit 3 [K02649]
* PIK3R2 (106495610): phosphoinositide-3-kinase regulatory subunit 2 [K02649]
* PIK3CB (106496183): phosphatidylinositol-4,5-bisphosphate 3-kinase catalytic subunit beta [K00922; EC 2.7.1.153]
* PIK3CD (106499152): phosphatidylinositol-4,5-bisphosphate 3-kinase catalytic subunit delta [K00922; EC 2.7.1.153]
* PIK3CA (106482245): phosphatidylinositol-4,5-bisphosphate 3-kinase catalytic subunit alpha [K00922; EC 2.7.1.153]
* MAPK9 (106493457): mitogen-activated protein kinase 9 [K04440; EC 2.7.11.24]
* MAPK10 (106496655): mitogen-activated protein kinase 10 [K04440; EC 2.7.11.24]
* MAPK8 (106497812): mitogen-activated protein kinase 8 [K04440; EC 2.7.11.24]
* MAPK13 (106487858): mitogen-activated protein kinase 13 [K04441; EC 2.7.11.24]
* MAPK14 (106487877): mitogen-activated protein kinase 14 [K04441; EC 2.7.11.24]
* MAPK12 (106495922): mitogen-activated protein kinase 12 [K04441; EC 2.7.11.24]
* MAPK11 (106495935): mitogen-activated protein kinase 11 [K04441; EC 2.7.11.24]
* 106496939: guanine nucleotide-binding protein G(k) subunit alpha [K04630]
* GNAI2 (106495133): G protein subunit alpha i2 [K04630]
* GNAI1 (106485672): G protein subunit alpha i1 [K04630]
* ADCY1 (106492856): adenylate cyclase 1 [K08041; EC 4.6.1.1]
* ADCY2 (106492356): adenylate cyclase 2 [K08042; EC 4.6.1.1]
* ADCY5 (106499045): adenylate cyclase 5 [K08045; EC 4.6.1.1]
* ADCY7 (106483289): adenylate cyclase 7 [K08047; EC 4.6.1.1]
* ADCY8 (106496221): adenylate cyclase 8 [K08048; EC 4.6.1.1]
* ADCY9 (106482327): adenylate cyclase 9 [K08049; EC 4.6.1.1]
* PRKACB (106499821): protein kinase cAMP-activated catalytic subunit beta [K04345; EC 2.7.11.11]
* AURKA (106491754): aurora kinase A [K11481; EC 2.7.11.1]
* 106497516: cytoplasmic polyadenylation element-binding protein 4-like [K02602]
* 106497532: cytoplasmic polyadenylation element-binding protein 4 [K02602]
* CPEB2 (106498720): cytoplasmic polyadenylation element binding protein 2 [K02602]
* CPEB1 (106495593): cytoplasmic polyadenylation element binding protein 1 [K02602]
* CPEB3 (106491530): cytoplasmic polyadenylation element binding protein 3 [K02602]
* 106495604: cytoplasmic polyadenylation element-binding protein 1-like [K02602]
* 106486185: speedy protein 1-A-like [K08694]
* SPDYA (106490476): speedy/RINGO cell cycle regulator family member A [K08694]
* CDK2 (106482119): cyclin dependent kinase 2 [K02206; EC 2.7.11.22]
* CDK1 (106486975): cyclin dependent kinase 1 [K02087; EC 2.7.11.22, 2.7.11.23]
* CCNA1 (106500420): cyclin A1 [K06627]
* CCNA2 (106492064): cyclin A2 [K06627]
* MOS (106494486): MOS proto-oncogene, serine/threonine kinase [K04367; EC 2.7.11.1]
* HSP90AB1 (106485522): heat shock protein 90 alpha family class B member 1 [K04079]
* HSP90AA1 (106482967): heat shock protein 90 alpha family class A member 1 [K04079]
* MAP2K1 (106487663): mitogen-activated protein kinase kinase 1 [K04368; EC 2.7.12.2]
* MAPK1 (106486864): mitogen-activated protein kinase 1 [K04371; EC 2.7.11.24]
* RPS6KA2 (106486780): ribosomal protein S6 kinase A2 [K04373; EC 2.7.11.1]
* RPS6KA1 (106485595): ribosomal protein S6 kinase A1 [K04373; EC 2.7.11.1]
* 106489768: ribosomal protein S6 kinase alpha-6 [K04373; EC 2.7.11.1]
* RPS6KA3 (106492073): ribosomal protein S6 kinase A3 [K04373; EC 2.7.11.1]
* 106484407: G2/mitotic-specific cyclin-B1-like [K05868]
* CCNB3 (106497404): cyclin B3 [K21771]
* STK10 (106497524): serine/threonine kinase 10 [K08837; EC 2.7.11.1]
* PLK1 (106486200): polo like kinase 1 [K06631; EC 2.7.11.21]
* 106499367: M-phase inducer phosphatase 1-like [K06645; EC 3.1.3.48]
* 106487512: M-phase inducer phosphatase 2-like [K05866; EC 3.1.3.48]
* CDC25C (106487224): cell division cycle 25C [K05867; EC 3.1.3.48]
* INS (106497062): insulin [K04526]
* IGF1 (106488383): insulin like growth factor 1 [K05459]
* IGF1R (106485327): insulin like growth factor 1 receptor [K05087; EC 2.7.10.1]
* AKT3 (106485509): AKT serine/threonine kinase 3 [K04456; EC 2.7.11.1]
* AKT2 (106493726): AKT serine/threonine kinase 2 [K04456; EC 2.7.11.1]
* AKT1 (106482997): AKT serine/threonine kinase 1 [K04456; EC 2.7.11.1]
* PDE3B (106497111): phosphodiesterase 3B [K13296; EC 3.1.4.17]
* KRAS (106488640): KRAS proto-oncogene, GTPase [K07827]
* BRAF (106488842): B-Raf proto-oncogene, serine/threonine kinase [K04365; EC 2.7.11.1]
* RAF1 (106488826): Raf-1 proto-oncogene, serine/threonine kinase [K04366; EC 2.7.11.1]
* BUB1 (106494262): BUB1 mitotic checkpoint serine/threonine kinase [K02178; EC 2.7.11.1]
* MAD1L1 (106499960): MAD1 mitotic arrest deficient like 1 [K06679]
* MAD2L1 (106491842): MAD2 mitotic arrest deficient-like 1 (yeast) [K02537]
* MAD2L2 (106482441): MAD2 mitotic arrest deficient-like 2 (yeast) [K13728]
* FZR1 (106486014): fizzy/cell division cycle 20 related 1 [K03364]
* ANAPC1 (106499348): anaphase promoting complex subunit 1 [K03348]
* ANAPC2 (106493037): anaphase promoting complex subunit 2 [K03349]
* CDC27 (106497413): cell division cycle 27 [K03350]
* ANAPC4 (106498734): anaphase promoting complex subunit 4 [K03351]
* 106497652: anaphase-promoting complex subunit 5 [K03352]
* CDC16 (106493944): cell division cycle 16 [K03353]
* ANAPC7 (106497691): anaphase promoting complex subunit 7 [K03354]
* CDC23 (106487237): cell division cycle 23 [K03355]
* ANAPC10 (106492140): anaphase promoting complex subunit 10 [K03357]
* CDC26 (106493015): cell division cycle 26 [K03359]
* ANAPC13 (106493189): anaphase promoting complex subunit 13 [K12456]
* 106483918: nucleolar transcription factor 1-like [K25228]
* ANAPC16 (106492658): anaphase promoting complex subunit 16 [K25229]

The pathway described above: Progesterone-mediated oocyte maturation - Apteryx mantelli mantelli (North Island brown kiwi)
KEGG pathway aam04914
Class: Organismal Systems > Endocrine system
